Fatty acid degradation - Allostella vacuolata
KEGG pathway svc00071
Organism: Allostella vacuolata (Prokaryotes > Bacteria > Alphaproteobacteria > Allostella)
Genes are placed on KEGG's reference pathway by orthology. The organism may not use every step.
Class: Metabolism > Lipid metabolism

beta-Oxidation (module M00087, complete in this genome)
(1) Palmitoyl-CoA => trans-Hexadec-2-enoyl-CoA. Palmitoyl-CoA + FAD <=> trans-Hexadec-2-enoyl-CoA + FADH2 (R01279, EC 1.3.8.7). Catalysed by acyl-CoA dehydrogenase: fadE2 (STVA_23380), STVA_21970, STVA_16930, STVA_43910, STVA_25230, STVA_47450.
(2) trans-Hexadec-2-enoyl-CoA <=> (S)-3-Hydroxyhexadecanoyl-CoA. (S)-3-Hydroxyhexadecanoyl-CoA <=> trans-Hexadec-2-enoyl-CoA + H2O (R04738, EC 4.2.1.17). Catalysed by enoyl-CoA hydratase: STVA_55140.
(3) (S)-3-Hydroxyhexadecanoyl-CoA <=> 3-Oxopalmitoyl-CoA. (S)-3-Hydroxyhexadecanoyl-CoA + NAD+ <=> 3-Oxopalmitoyl-CoA + NADH + H+ (R04737, EC 1.1.1.35). Catalysed by 3-hydroxyacyl-CoA dehydrogenase: STVA_17800, STVA_08410.
(4) 3-Oxopalmitoyl-CoA <=> Tetradecanoyl-CoA + Acetyl-CoA. Tetradecanoyl-CoA + Acetyl-CoA <=> CoA + 3-Oxopalmitoyl-CoA (R03991, EC 2.3.1.16). Catalysed by acetyl-CoA acyltransferase: STVA_17790.
(5) Tetradecanoyl-CoA => trans-Tetradec-2-enoyl-CoA. Tetradecanoyl-CoA + FAD <=> trans-Tetradec-2-enoyl-CoA + FADH2 (R03990, EC 1.3.8.7). Catalysed by acyl-CoA dehydrogenase: fadE2, STVA_21970, STVA_16930, STVA_43910, STVA_25230, STVA_47450.
(6) trans-Tetradec-2-enoyl-CoA <=> (S)-3-Hydroxytetradecanoyl-CoA. (S)-3-Hydroxytetradecanoyl-CoA <=> trans-Tetradec-2-enoyl-CoA + H2O (R04740, EC 4.2.1.17). Catalysed by enoyl-CoA hydratase: STVA_55140.
(7) (S)-3-Hydroxytetradecanoyl-CoA <=> 3-Oxotetradecanoyl-CoA. (S)-3-Hydroxytetradecanoyl-CoA + NAD+ <=> 3-Oxotetradecanoyl-CoA + NADH (R04739, EC 1.1.1.35). Catalysed by 3-hydroxyacyl-CoA dehydrogenase: STVA_17800, STVA_08410.
(8) 3-Oxotetradecanoyl-CoA <=> Lauroyl-CoA + Acetyl-CoA. Lauroyl-CoA + Acetyl-CoA <=> CoA + 3-Oxotetradecanoyl-CoA (R03858, EC 2.3.1.16). Catalysed by acetyl-CoA acyltransferase: STVA_17790.
(9) Lauroyl-CoA => 2-trans-Dodecenoyl-CoA. Lauroyl-CoA + FAD <=> 2-trans-Dodecenoyl-CoA + FADH2 (R03857, EC 1.3.8.7). Catalysed by acyl-CoA dehydrogenase: fadE2, STVA_21970, STVA_16930, STVA_43910, STVA_25230, STVA_47450.
(10) 2-trans-Dodecenoyl-CoA <=> (S)-3-Hydroxydodecanoyl-CoA. (S)-3-Hydroxydodecanoyl-CoA <=> 2-trans-Dodecenoyl-CoA + H2O (R04170, EC 4.2.1.17). Catalysed by enoyl-CoA hydratase: STVA_55140.
(11) (S)-3-Hydroxydodecanoyl-CoA <=> 3-Oxododecanoyl-CoA. (S)-3-Hydroxydodecanoyl-CoA + NAD+ <=> 3-Oxododecanoyl-CoA + NADH + H+ (R04741, EC 1.1.1.35). Catalysed by 3-hydroxyacyl-CoA dehydrogenase: STVA_17800, STVA_08410.
(12) 3-Oxododecanoyl-CoA <=> Decanoyl-CoA + Acetyl-CoA. Decanoyl-CoA + Acetyl-CoA <=> CoA + 3-Oxododecanoyl-CoA (R04742, EC 2.3.1.16). Catalysed by acetyl-CoA acyltransferase: STVA_17790.
(13) Decanoyl-CoA => trans-Dec-2-enoyl-CoA. Decanoyl-CoA + FAD <=> trans-Dec-2-enoyl-CoA + FADH2 (R04754, EC 1.3.8.7). Catalysed by acyl-CoA dehydrogenase: fadE2, STVA_21970, STVA_16930, STVA_43910, STVA_25230, STVA_47450.
(14) trans-Dec-2-enoyl-CoA <=> (S)-Hydroxydecanoyl-CoA. (S)-Hydroxydecanoyl-CoA <=> trans-Dec-2-enoyl-CoA + H2O (R04744, EC 4.2.1.17). Catalysed by enoyl-CoA hydratase: STVA_55140.
(15) (S)-Hydroxydecanoyl-CoA <=> 3-Oxodecanoyl-CoA. (S)-Hydroxydecanoyl-CoA + NAD+ <=> 3-Oxodecanoyl-CoA + NADH + H+ (R04743, EC 1.1.1.35). Catalysed by 3-hydroxyacyl-CoA dehydrogenase: STVA_17800, STVA_08410.
(16) 3-Oxodecanoyl-CoA <=> Octanoyl-CoA + Acetyl-CoA. Octanoyl-CoA + Acetyl-CoA <=> CoA + 3-Oxodecanoyl-CoA (R03778, EC 2.3.1.16). Catalysed by acetyl-CoA acyltransferase: STVA_17790.
(17) Octanoyl-CoA => trans-Oct-2-enoyl-CoA. Octanoyl-CoA + FAD <=> trans-Oct-2-enoyl-CoA + FADH2 (R03777, EC 1.3.8.7). Catalysed by acyl-CoA dehydrogenase: fadE2, STVA_21970, STVA_16930, STVA_43910, STVA_25230, STVA_47450.
(18) trans-Oct-2-enoyl-CoA <=> (S)-3-Hydroxyoctanoyl-CoA. (S)-3-Hydroxyoctanoyl-CoA <=> trans-Oct-2-enoyl-CoA + H2O (R04746, EC 4.2.1.17). Catalysed by enoyl-CoA hydratase: STVA_55140.
(19) (S)-3-Hydroxyoctanoyl-CoA <=> 3-Oxooctanoyl-CoA. (S)-3-Hydroxyoctanoyl-CoA + NAD+ <=> 3-Oxooctanoyl-CoA + NADH + H+ (R04745, EC 1.1.1.35). Catalysed by 3-hydroxyacyl-CoA dehydrogenase: STVA_17800, STVA_08410.
(20) 3-Oxooctanoyl-CoA <=> Hexanoyl-CoA + Acetyl-CoA. Hexanoyl-CoA + Acetyl-CoA <=> CoA + 3-Oxooctanoyl-CoA (R04747, EC 2.3.1.16). Catalysed by acetyl-CoA acyltransferase: STVA_17790.
(21) Hexanoyl-CoA => trans-Hex-2-enoyl-CoA. Hexanoyl-CoA + FAD <=> trans-Hex-2-enoyl-CoA + FADH2 (R04751, EC 1.3.8.1, 1.3.8.7). Catalysed by butyryl-CoA dehydrogenase: STVA_39160; acyl-CoA dehydrogenase: fadE2, STVA_21970, STVA_16930, STVA_43910, STVA_25230, STVA_47450.
(22) trans-Hex-2-enoyl-CoA <=> (S)-Hydroxyhexanoyl-CoA. (S)-Hydroxyhexanoyl-CoA <=> trans-Hex-2-enoyl-CoA + H2O (R04749, EC 4.2.1.17). Catalysed by enoyl-CoA hydratase: STVA_55140.
(23) (S)-Hydroxyhexanoyl-CoA <=> 3-Oxohexanoyl-CoA. (S)-Hydroxyhexanoyl-CoA + NAD+ <=> 3-Oxohexanoyl-CoA + NADH + H+ (R04748, EC 1.1.1.35). Catalysed by 3-hydroxyacyl-CoA dehydrogenase: STVA_17800, STVA_08410.
(24) 3-Oxohexanoyl-CoA <=> Butanoyl-CoA + Acetyl-CoA. Acetyl-CoA + Butanoyl-CoA <=> CoA + 3-Oxohexanoyl-CoA (R01177, EC 2.3.1.16, 2.3.1.9). Catalysed by acetyl-CoA C-acetyltransferase: STVA_14250, STVA_43470, atoB (STVA_02070), STVA_17790, STVA_32600.
(25) Butanoyl-CoA => Crotonoyl-CoA. Butanoyl-CoA + FAD <=> FADH2 + Crotonoyl-CoA (R01175, EC 1.3.8.1, 1.3.8.7). Catalysed by butyryl-CoA dehydrogenase: STVA_39160; acyl-CoA dehydrogenase: fadE2, STVA_21970, STVA_16930, STVA_43910, STVA_25230, STVA_47450.
(26) Crotonoyl-CoA <=> (S)-3-Hydroxybutanoyl-CoA. (S)-3-Hydroxybutanoyl-CoA <=> Crotonoyl-CoA + H2O (R03026, EC 4.2.1.17). Catalysed by enoyl-CoA hydratase: STVA_55140.
(27) (S)-3-Hydroxybutanoyl-CoA <=> Acetoacetyl-CoA. (S)-3-Hydroxybutanoyl-CoA + NAD+ <=> Acetoacetyl-CoA + NADH + H+ (R01975, EC 1.1.1.35). Catalysed by 3-hydroxyacyl-CoA dehydrogenase: STVA_17800, STVA_08410.
(28) Acetoacetyl-CoA <=> Acetyl-CoA. 2 Acetyl-CoA <=> CoA + Acetoacetyl-CoA (R00238, EC 2.3.1.16, 2.3.1.9). Catalysed by acetyl-CoA C-acetyltransferase: STVA_14250, STVA_43470, atoB, STVA_17790, STVA_32600.

Further reactions
  Hexadecanoic acid <=> Palmitoyl-CoA. ATP + Hexadecanoic acid + CoA <=> AMP + Palmitoyl-CoA + Diphosphate (R01280, EC 6.2.1.3). Catalysed by long-chain-fatty-acid---CoA ligase: STVA_12220, STVA_48590, STVA_42010, STVA_05390, STVA_43750, STVA_50750, STVA_38840, STVA_53560.
  Glutaryl-CoA => Crotonoyl-CoA. Glutaryl-CoA + FAD <=> FADH2 + Crotonoyl-CoA + CO2 (R02487, EC 1.3.8.6). Catalysed by glutaryl-CoA dehydrogenase: STVA_31270.
  Primary alcohol <=> Aldehyde. Primary alcohol + NAD+ <=> Aldehyde + NADH + H+ (R00623, EC 1.1.1.1). Catalysed by S-(hydroxymethyl)glutathione dehydrogenase / alcohol dehydrogenase: STVA_20900, STVA_26020; alcohol dehydrogenase, propanol-preferring: STVA_19270.
  Aldehyde <=> Fatty acid. Aldehyde + NAD+ + H2O <=> Fatty acid + NADH + H+ (R00631, EC 1.2.1.3). Catalysed by aldehyde dehydrogenase (NAD+): STVA_14500, STVA_31420.

Modules complete in this genome
  beta-Oxidation, acyl-CoA synthesis (M00086)
  beta-Oxidation (M00087)
